Organism: Oryza sativa Japonica Group
Source: PlantRegMap
Method: promoter motif matches that lie in conserved elements or pass the FunTFBS conservation filter

Targets with a functional binding site (FunTFBS) (15):
LOC_Os06g43590, LOC_Os08g01100, LOC_Os03g10390, LOC_Os05g18820, LOC_Os06g41590, LOC_Os03g04070, LOC_Os01g04020, LOC_Os07g45460, LOC_Os02g14480, LOC_Os03g04110, LOC_Os06g41600, LOC_Os11g03470, LOC_Os04g38840, LOC_Os04g58860, LOC_Os05g32990

Targets with a motif in a conserved element (42):
LOC_Os01g06454, LOC_Os01g06460, LOC_Os01g20110, LOC_Os01g20980, LOC_Os01g32640, LOC_Os01g43420, LOC_Os01g59080, LOC_Os01g60480, LOC_Os02g15080, LOC_Os02g33590, LOC_Os02g33680, LOC_Os02g39480, LOC_Os03g18120, LOC_Os03g45250, LOC_Os03g55320, LOC_Os03g56960, LOC_Os03g56970, LOC_Os03g57340, LOC_Os04g01550, LOC_Os04g14470, LOC_Os04g17120, LOC_Os04g41800, LOC_Os04g47140, LOC_Os04g48030, LOC_Os04g54400,
LOC_Os06g14970, LOC_Os06g33460, LOC_Os06g49460, LOC_Os06g50330, LOC_Os07g43170, LOC_Os07g46190, LOC_Os08g33045, LOC_Os08g37960, LOC_Os08g38720, LOC_Os08g43580, LOC_Os09g28354, LOC_Os10g39930, LOC_Os10g40820, LOC_Os11g13710, LOC_Os11g19100, LOC_Os11g28300, LOC_Os12g04450

Regulon: LOC_Os07g43030 targets
Family: CAMTA
